A KEGG organism pathway
Organism: Thermus oshimai (Prokaryotes > Bacteria > Deinococcota > Thermus)
Projected from a reference pathway through KEGG orthologs, so not all of it need apply to this organism.

Genes
* Theos_0531: UDP-N-acetylmuramyl pentapeptide phosphotransferase/UDP-N-acetylglucosamine-1-phosphate transferase [K02851; EC 2.7.8.33, 2.7.8.35]

Name of this pathway: O-Antigen repeat unit biosynthesis - Thermus oshimai
KEGG pathway tos00542
Class: Metabolism > Glycan biosynthesis and metabolism

O-antigen is a repetitive glycan polymer synthesized as the most variable part in the lipopolysaccharide (LPS) biosynthesis (map00541). Structural diversity of O-antigen repeat units results from genetic diversity as summarized here for completely sequenced Escherichia coli genomes, many of which are for pathogenic strains.
